Organism: Utricularia gibba
Source: PlantRegMap (part 2 of 3)
Method: promoter scan with the factor's binding motif, no further support

Genes with the motif in their promoter, continued:
Scf01326.g24523, Scf00125.g9677, Scf00004.g768, Scf00117.g9297, Scf00223.g13060, Scf00661.g20583, Scf00047.g5240, Scf00090.g7907, Scf00028.g3605, Scf00371.g16448, Scf00035.g4240, Scf00032.g4003, Scf00117.g9316, Scf00008.g1437, Scf00018.g2637, Scf00001.g164, Scf00098.g8389, Scf00436.g17648, Scf00113.g9121, Scf01368.g24636, Scf01438.g24820, Scf00014.g2112, Scf01509.g24966, Scf00183.g11750, Scf00001.g244,
Scf00009.g1563, Scf00392.g16847, Scf00129.g9843, Scf00083.g7532, Scf00506.g18769, Scf00117.g9315, Scf00150.g10648, Scf00066.g6567, Scf00056.g5944, Scf00707.g21008, Scf00979.g23087, Scf00009.g1554, Scf00640.g20348, Scf00786.g21755, Scf00270.g14281, Scf00957.g22960, Scf00054.g5756, Scf00088.g7798, Scf00309.g15196, Scf01154.g23972, Scf00293.g14837, Scf00169.g11362, Scf00034.g4172, Scf00034.g4141, Scf00086.g7706,
Scf00440.g17711, Scf00468.g18178, Scf00042.g4848, Scf00416.g17287, Scf00314.g15277, Scf00055.g5801, Scf00265.g14142, Scf00406.g17113, Scf00358.g16192, Scf00714.g21063, Scf00019.g2706, Scf00186.g11836, Scf00022.g3064, Scf00160.g11024, Scf00045.g5109, Scf00024.g3201, Scf00169.g11379, ctg24286.g27550, Scf00682.g20769, Scf00025.g3279, Scf00040.g4645, Scf00006.g1100, Scf00805.g21914, Scf00863.g22324, Scf00669.g20657,
Scf00028.g3600, Scf00459.g18048, Scf00695.g20883, Scf00035.g4207, Scf01118.g23794, Scf00110.g8976, Scf00091.g7992, Scf00874.g22410, Scf00021.g2871, Scf00021.g2894, Scf00238.g13492, Scf01119.g23800, Scf01033.g23374, Scf00013.g1941, Scf00260.g14019, Scf00531.g19083, Scf00580.g19720, Scf00156.g10886, Scf00393.g16864, Scf00130.g9896, Scf00096.g8246, Scf01205.g24157, Scf00286.g14676, Scf00017.g2399, Scf00500.g18684,
Scf00317.g15352, Scf00292.g14807, Scf01168.g24021, Scf00016.g2388, Scf00026.g3416, Scf00039.g4543, Scf00118.g9379, Scf00813.g21967, Scf00960.g22975, Scf00603.g19981, Scf00384.g16705, Scf00595.g19888, Scf00055.g5810, Scf00012.g1838, Scf00084.g7630, Scf00336.g15742, Scf01183.g24075, Scf00945.g22863, Scf00056.g5899, Scf00031.g3920, Scf00360.g16257, Scf00159.g10988, Scf00158.g10937, Scf00723.g21160, Scf00089.g7863,
Scf00638.g20324, Scf01103.g23735, Scf00419.g17361, Scf00440.g17714, ctg59568.g28442, Scf00229.g13239, Scf00281.g14551, Scf00056.g5920, Scf00329.g15599, Scf00054.g5742, Scf00168.g11321, Scf00077.g7167, Scf00793.g21809, Scf00169.g11377, Scf00099.g8414, Scf00502.g18699, Scf00008.g1379, Scf01130.g23854, Scf00092.g8020, Scf00485.g18428, Scf00353.g16100, Scf00117.g9309, Scf00812.g21960, Scf00038.g4463, Scf00251.g13810,
Scf00143.g10385, Scf00029.g3687, Scf00241.g13553, Scf03373.g26205, Scf00358.g16214, Scf00229.g13240, Scf00050.g5457, Scf01367.g24635, Scf03795.g26295, Scf00111.g8990, Scf00005.g935, Scf00150.g10649, Scf00120.g9469, Scf00398.g16968, Scf00713.g21059, Scf00018.g2574, Scf00490.g18552, Scf00032.g3999, Scf00078.g7245, Scf00482.g18386, Scf00063.g6406, ctg11496.g26742, Scf00134.g10085, Scf00452.g17912, ctg27422.g27676,
Scf00160.g11043, Scf00504.g18726, Scf01262.g24342, Scf00892.g22541, Scf00039.g4549, Scf00114.g9139, Scf00687.g20806, Scf00051.g5522, Scf03614.g26260, Scf00014.g2131, Scf00108.g8852, Scf01002.g23200, Scf01274.g24372, Scf00016.g2299, Scf00717.g21100, Scf00011.g1819, Scf00963.g22996, Scf00913.g22676, Scf00205.g12519, Scf00112.g9042, Scf00769.g21591, Scf00018.g2558, Scf00363.g16320, Scf00591.g19848, Scf00244.g13640,
Scf00100.g8460, ctg13893.g26962, Scf01139.g23895, Scf00022.g3028, Scf00657.g20545, Scf00826.g22053, Scf00222.g13037, Scf00128.g9810, Scf00199.g12315, Scf01451.g24841, Scf00006.g1176, Scf00184.g11797, Scf00022.g3062, Scf00278.g14479, Scf00912.g22671, Scf00049.g5373, Scf00038.g4470, Scf00096.g8234, Scf01351.g24593, Scf00337.g15762, Scf00464.g18099, Scf00131.g9932, Scf00366.g16346, Scf00008.g1403, Scf00161.g11065,
Scf00306.g15158, Scf00319.g15387, Scf01092.g23679, Scf00077.g7191, Scf01152.g23959, Scf00190.g11992, Scf00144.g10405, Scf00922.g22742, Scf00060.g6204, Scf00386.g16736, Scf00545.g19285, Scf00046.g5187, Scf00092.g8051, Scf00094.g8139, Scf00029.g3717, Scf00089.g7890, Scf00362.g16285, Scf00015.g2201, Scf00340.g15830, Scf00009.g1488, Scf00363.g16305, Scf00767.g21570, Scf01142.g23914, Scf00049.g5359, Scf00375.g16517,
Scf00108.g8870, Scf00108.g8843, Scf00569.g19567, Scf01098.g23710, Scf02471.g25873, Scf00158.g10967, Scf00029.g3638, Scf00071.g6830, Scf01139.g23892, Scf00368.g16391, Scf00246.g13704, Scf00017.g2486, Scf01420.g24770, Scf00029.g3646, Scf00029.g3642, Scf00151.g10701, Scf00006.g1085, Scf00804.g21900, Scf00399.g16989, Scf00411.g17209, Scf00119.g9402, Scf00012.g1854, Scf00003.g676, Scf01007.g23225, Scf00123.g9613,
Scf00059.g6102, Scf00094.g8167, Scf00093.g8096, Scf00209.g12623, Scf00368.g16387, Scf00063.g6393, Scf00065.g6517, Scf00324.g15480, Scf00323.g15477, Scf01011.g23242, Scf00047.g5223, Scf00465.g18115, Scf00542.g19248, Scf00036.g4325, Scf00420.g17369, Scf00849.g22243, Scf01342.g24572, Scf00021.g2937, Scf02490.g25886, Scf00473.g18240, Scf01137.g23887, Scf00502.g18700, Scf00045.g5104, Scf00786.g21751, Scf00058.g6047,
Scf00435.g17636, Scf00620.g20152, Scf00242.g13581, Scf00341.g15854, Scf00218.g12929, Scf00006.g1109, Scf00783.g21724, Scf00029.g3672, Scf00860.g22311, Scf01262.g24340, Scf00378.g16579, Scf00273.g14356, Scf00063.g6422, Scf00575.g19661, Scf00756.g21465, Scf00188.g11918, Scf00345.g15919, Scf00949.g22896, Scf00001.g156, Scf00025.g3265, Scf00091.g7967, Scf00203.g12455, Scf00179.g11651, Scf00102.g8566, Scf00068.g6709,
Scf00095.g8210, Scf00483.g18398, Scf00027.g3433, Scf00002.g512, Scf00334.g15688, Scf00032.g3982, Scf00095.g8195, Scf00128.g9803, Scf00274.g14379, Scf00139.g10247, ctg20310.g27386, Scf00068.g6705, Scf00006.g1193, Scf00103.g8617, Scf00601.g19956, Scf00132.g9989, Scf00186.g11858, Scf00459.g18053, Scf00141.g10329, Scf00082.g7454, Scf00013.g1982, Scf01172.g24038, Scf00245.g13675, Scf01123.g23818, Scf00060.g6215,
Scf00368.g16400, Scf00226.g13148, Scf00021.g2952, Scf02377.g25815, Scf00635.g20307, Scf00305.g15117, Scf04153.g26381, Scf00103.g8637, Scf00354.g16117, Scf00149.g10619, Scf00029.g3670, Scf00168.g11323, Scf00045.g5097, Scf00192.g12058, Scf01060.g23515, Scf00161.g11080, Scf00051.g5559, Scf00018.g2596, Scf00714.g21062, Scf00702.g20958, Scf00368.g16393, Scf00055.g5842, Scf00029.g3632, Scf00434.g17613, Scf00352.g16085,
Scf00116.g9250, Scf00034.g4152, Scf02960.g26080, Scf01307.g24467, Scf00117.g9285, Scf00419.g17365, Scf00113.g9133, Scf00051.g5538, Scf00958.g22964, Scf00011.g1758, Scf00410.g17184, Scf01102.g23731, Scf00270.g14276, Scf00371.g16443, Scf00124.g9623, Scf00136.g10147, Scf00173.g11505, Scf00500.g18677, Scf00020.g2825, Scf00288.g14732, Scf00198.g12273, Scf00604.g20000, Scf00162.g11148, Scf00014.g2103, Scf00938.g22833,
ctg40470.g28095, Scf00221.g13010, Scf00001.g122, Scf00199.g12312, Scf00033.g4097, Scf00853.g22274, Scf00076.g7106, Scf00264.g14123, Scf00258.g13979, Scf01177.g24054, Scf00027.g3486, Scf00043.g4963, Scf00340.g15827, Scf00517.g18921, Scf00023.g3097, Scf00012.g1823, Scf01515.g24981, Scf00038.g4508, Scf00184.g11771, Scf00004.g886, Scf00010.g1655, Scf00068.g6676, Scf00060.g6172, Scf00365.g16344, Scf00642.g20377,
Scf00052.g5628, Scf00128.g9824, Scf00027.g3434, Scf00102.g8576, Scf00021.g2865, Scf00242.g13605, Scf01675.g25221, Scf00068.g6655, Scf00902.g22610, ctg25528.g27617, Scf00046.g5170, Scf00849.g22240, Scf00317.g15344, Scf00989.g23145, Scf00065.g6525, Scf00078.g7198, Scf00337.g15759, Scf00719.g21110, Scf00101.g8533, Scf00009.g1530, Scf00093.g8077, Scf00024.g3232, Scf00009.g1571, Scf00293.g14832, Scf00226.g13155,
Scf01067.g23564, ctg10345.g26620, Scf00045.g5048, Scf00231.g13294, Scf00583.g19749, Scf01083.g23631, Scf00082.g7522, Scf00001.g152, Scf02383.g25819, Scf00079.g7283, Scf00097.g8328, Scf00040.g4672, Scf00917.g22708, Scf00404.g17084, Scf00095.g8233, Scf00096.g8235, Scf00218.g12945, Scf00435.g17639, Scf00017.g2503, Scf00265.g14148, Scf00156.g10889, Scf00483.g18399, Scf00010.g1652, Scf00057.g5952, Scf00351.g16049,
Scf03933.g26332, Scf00448.g17851, Scf00639.g20334, Scf00091.g7988, Scf00016.g2386, Scf00013.g2008, Scf00966.g23011, Scf00186.g11859, Scf00315.g15319, Scf00142.g10349, Scf00066.g6582, Scf00094.g8155, Scf01009.g23235, Scf00511.g18824, Scf00014.g2104, Scf01413.g24750, Scf00018.g2539, Scf00102.g8549, Scf01701.g25249, Scf00138.g10199, Scf00313.g15266, Scf00001.g69, Scf00028.g3598, Scf00108.g8878, Scf00475.g18275,
Scf00004.g803, Scf00141.g10325, Scf00290.g14781, Scf00049.g5349, Scf00107.g8837, Scf00798.g21847, Scf01713.g25264, Scf00047.g5245, ctg10190.g26611, Scf00036.g4299, Scf00019.g2674, Scf00033.g4087, Scf00034.g4156, Scf00021.g2971, Scf00122.g9558, Scf00423.g17421, Scf00656.g20530, Scf00574.g19649, Scf00163.g11176, Scf00140.g10262, Scf00095.g8189, Scf00069.g6769, Scf00758.g21485, Scf00019.g2673, Scf00228.g13206,
Scf00127.g9800, Scf00442.g17755, Scf00014.g2083, Scf00294.g14868, Scf00020.g2838, Scf00730.g21229, Scf00048.g5293, Scf00110.g8962, Scf00037.g4374, Scf00292.g14808, Scf00408.g17167, Scf00280.g14541, Scf00019.g2668, Scf03131.g26135, Scf00230.g13281, Scf00605.g20007, Scf00145.g10447, Scf00725.g21183, Scf00036.g4316, Scf00060.g6194, Scf00118.g9362, Scf01380.g24658, Scf00087.g7752, Scf01331.g24543, Scf00415.g17281,
Scf00530.g19069, Scf00575.g19657, Scf00029.g3736, Scf00267.g14214, ctg37279.g28013, Scf00145.g10439, Scf00011.g1717, Scf00296.g14918, Scf00787.g21762, Scf00024.g3244, Scf02636.g25950, Scf00001.g300, Scf00741.g21322, Scf00063.g6377, Scf00350.g16038, Scf00600.g19948, Scf00163.g11170, Scf00166.g11246, Scf00331.g15635, Scf00103.g8625, Scf02810.g26012, Scf00066.g6550, Scf00325.g15504, Scf00041.g4790, Scf00947.g22881,
Scf00001.g25, Scf01677.g25222, Scf00724.g21172, Scf00376.g16540, Scf00003.g697, Scf00770.g21597, ctg27312.g27670, Scf00002.g446, Scf00021.g2910, Scf00014.g2085, Scf01009.g23232, Scf01099.g23711, Scf00138.g10195, Scf00823.g22034, Scf00386.g16730, Scf00291.g14794, Scf00209.g12638, Scf00957.g22958, Scf00006.g1129, Scf00350.g16021, Scf00449.g17876, Scf00614.g20094, Scf00407.g17133, Scf01719.g25271, Scf00005.g1008,
Scf00015.g2203, Scf00166.g11271, Scf00074.g6994, Scf00583.g19758, Scf00252.g13823, Scf00432.g17562, Scf00389.g16798, Scf01056.g23493, Scf00162.g11118, Scf00250.g13772, Scf00624.g20183, Scf02815.g26021, Scf00015.g2206, Scf00009.g1487, Scf00124.g9639, Scf00025.g3261, Scf00182.g11734, Scf00400.g17000, Scf00008.g1462, Scf00690.g20846, Scf00002.g419, Scf00251.g13816, Scf00027.g3508, Scf00508.g18780, Scf00092.g8053,
Scf00696.g20906, Scf00001.g314, Scf00056.g5880, Scf00367.g16364, Scf00283.g14607, Scf00290.g14789, Scf00778.g21670, Scf00005.g1039, Scf00014.g2090, Scf00034.g4180, Scf00355.g16162, Scf00030.g3777, Scf00098.g8373, Scf00735.g21282, Scf00058.g6060, Scf00158.g10941, Scf00003.g742, Scf00954.g22937, Scf00448.g17854, Scf00286.g14678, Scf00047.g5238, Scf00201.g12372, Scf00562.g19468, Scf00010.g1663, Scf00008.g1449,
Scf00563.g19480, Scf00186.g11860, Scf00167.g11314, Scf01365.g24632, Scf00142.g10357, Scf01223.g24225, Scf00603.g19992, Scf00860.g22307, Scf02730.g25991, Scf00602.g19972, Scf00613.g20090, Scf00279.g14518, Scf00096.g8248, Scf00035.g4282, Scf01483.g24907, Scf01689.g25236, Scf00408.g17161, Scf04355.g26437, Scf00801.g21882, Scf00110.g8954, Scf00012.g1898, ctg26414.g27643, Scf00343.g15881, Scf00073.g6947, Scf00233.g13378,
Scf00822.g22025, Scf00081.g7416, Scf00178.g11629, Scf00031.g3858, Scf00587.g19806, ctg11615.g26754, Scf00005.g969, Scf00008.g1460, Scf00846.g22210, Scf00104.g8675, Scf00004.g894, Scf00004.g810, Scf01923.g25488, Scf00239.g13530, Scf00001.g167, Scf01816.g25383, Scf00240.g13546, Scf00028.g3524, Scf00033.g4026, Scf00431.g17547, Scf00010.g1637, Scf00872.g22393, Scf00303.g15068, Scf00001.g112, Scf00212.g12730,
Scf00039.g4564, Scf00858.g22294, Scf00156.g10861, Scf00264.g14122, Scf00119.g9414, Scf00198.g12275, Scf01445.g24835, Scf00902.g22611, Scf00008.g1438, Scf00443.g17762, Scf00496.g18627, Scf00080.g7371, Scf00021.g2882, Scf00121.g9496, Scf00312.g15232, Scf00238.g13516, Scf00091.g7973, ctg14822.g27031, Scf00230.g13287, Scf00214.g12810, Scf01120.g23802, Scf00103.g8613, Scf00091.g7982, Scf00294.g14845, Scf00229.g13245,
Scf00870.g22378, Scf00667.g20642, Scf00218.g12930, Scf00749.g21401, Scf00201.g12367, Scf00001.g341, Scf00031.g3854, Scf00053.g5710, Scf00422.g17414, Scf00053.g5676, Scf00056.g5872, Scf00458.g18031, Scf00787.g21760, Scf00181.g11720, Scf00300.g14992, Scf00205.g12499, Scf00066.g6557, Scf00108.g8857, Scf00253.g13872, Scf02250.g25740, Scf00053.g5669, Scf00090.g7923, Scf00515.g18898, Scf00023.g3103, Scf00155.g10839,
Scf00038.g4494, Scf00086.g7707, Scf00752.g21424, Scf00102.g8574, Scf00411.g17213, Scf00489.g18524, Scf00335.g15721, Scf00023.g3162, Scf01936.g25501, Scf00081.g7412, Scf00351.g16069, Scf00006.g1136, Scf00115.g9227, Scf01203.g24150, Scf00017.g2482, Scf00053.g5643, Scf01402.g24726, Scf00390.g16820, Scf00354.g16128, Scf00149.g10605, Scf00041.g4747, Scf00706.g21005, Scf00408.g17154, Scf02303.g25771, Scf01083.g23632,
Scf00005.g946, Scf00207.g12578, Scf00687.g20804, Scf00058.g6068, Scf00048.g5326, Scf00276.g14434, Scf00006.g1139, Scf00088.g7816, Scf00026.g3426, Scf00187.g11891, Scf00017.g2473, Scf00393.g16870, Scf00836.g22119, Scf00179.g11650, Scf00203.g12451, Scf00280.g14542, ctg10412.g26623, Scf00102.g8551, Scf00012.g1930, Scf00049.g5411, Scf00010.g1703, Scf00074.g7012, Scf00534.g19126, Scf00104.g8684, Scf00055.g5855,
Scf00254.g13883, Scf00001.g332, Scf00662.g20585, Scf00264.g14118, Scf01363.g24622, Scf00001.g223, Scf00591.g19854, ctg17032.g27164, Scf00737.g21297, Scf00397.g16944, Scf00290.g14782, Scf00891.g22529, Scf00101.g8527, Scf00959.g22968, Scf00169.g11352, Scf00160.g11047, Scf00528.g19041, Scf00126.g9727, Scf00003.g586, ctg42333.g28139, Scf00098.g8383, Scf00180.g11677, Scf00523.g19001, Scf00046.g5157, Scf00045.g5102,
Scf00138.g10191, Scf00157.g10905, Scf00055.g5804, Scf00283.g14623, Scf00382.g16676, Scf00054.g5739, Scf00046.g5159, Scf00715.g21075, Scf00303.g15064, Scf00056.g5932, ctg60557.g28463, Scf00152.g10713, Scf00377.g16572, Scf00963.g22994, Scf01889.g25453, Scf00321.g15412, Scf00379.g16606, Scf00012.g1885, Scf00131.g9931, Scf00018.g2601, Scf00022.g3040, Scf00200.g12328, Scf00082.g7477, Scf00250.g13770, Scf00530.g19068,
Scf00023.g3118, Scf00087.g7748, Scf00871.g22388, Scf00025.g3249, Scf01722.g25276, Scf00486.g18468, Scf00047.g5243, Scf00045.g5088, Scf00244.g13650, Scf00884.g22482, Scf00002.g435, Scf00409.g17172, Scf00406.g17123, Scf00013.g2031, Scf00118.g9364, Scf00059.g6126, Scf00285.g14666, Scf00690.g20836, Scf00834.g22110, Scf00410.g17186, Scf00022.g3050, Scf00358.g16197, Scf00162.g11141, Scf00199.g12317, Scf00167.g11296,
Scf00220.g12982, Scf00020.g2857, Scf00828.g22078, Scf00357.g16191, Scf00170.g11397, Scf00021.g2866, Scf00290.g14780, Scf00021.g2956, Scf00023.g3112, Scf01018.g23284, Scf00001.g99, Scf00056.g5934, Scf00230.g13263, Scf00940.g22838, Scf00043.g4929, Scf00077.g7158, Scf00055.g5822, Scf00143.g10393, Scf00151.g10670, Scf00294.g14854, Scf00043.g4953, Scf01128.g23841, Scf00004.g774, Scf00408.g17164, Scf00491.g18561,
Scf00197.g12251, Scf00800.g21874, Scf00371.g16441, Scf00100.g8471, Scf00868.g22367, Scf00090.g7959, Scf00063.g6390, Scf00049.g5402, Scf00480.g18348, Scf00134.g10092, Scf00035.g4237, Scf00212.g12726, Scf00092.g8039, Scf00004.g806, Scf00416.g17301, Scf00351.g16051, Scf00063.g6356, Scf00259.g13989, Scf00090.g7894, Scf00044.g5006, Scf00518.g18945, Scf00018.g2571, Scf00122.g9543, Scf00909.g22649, Scf00083.g7531,
Scf00690.g20837, Scf00574.g19644, Scf00031.g3849, Scf00266.g14164, Scf03892.g26317, Scf00276.g14421, Scf00005.g1030, Scf01506.g24958, Scf04652.g26522, Scf00042.g4852, Scf00080.g7356, Scf00025.g3327, Scf00068.g6701, Scf00043.g4878, Scf00007.g1272, Scf01030.g23359, Scf01198.g24137, Scf00054.g5792, Scf00085.g7644, Scf00030.g3755, Scf00315.g15314, Scf01260.g24333, Scf00195.g12142, Scf00177.g11574, Scf00279.g14516,
Scf00512.g18850, Scf00455.g17974, Scf00911.g22666, Scf00007.g1275, Scf00003.g691, Scf01147.g23929, Scf00375.g16516, Scf00570.g19589, Scf00841.g22163, Scf02520.g25897, Scf00147.g10523, Scf00144.g10406, Scf00217.g12904, Scf00124.g9628, ctg21898.g27454, Scf00250.g13785, Scf00006.g1177, Scf01044.g23431, Scf00002.g434, Scf00178.g11632, Scf00046.g5152, Scf00365.g16343, Scf00018.g2586, Scf00032.g4013, Scf00082.g7457,
Scf00293.g14821, Scf00984.g23114, Scf01422.g24780, Scf00001.g186, Scf00265.g14138, Scf00182.g11735, Scf00218.g12920, Scf00218.g12944, Scf00108.g8879, Scf00077.g7188, Scf00602.g19975, Scf00184.g11777, Scf00858.g22291, Scf00024.g3204, Scf00081.g7419, Scf00059.g6083, Scf02872.g26048, Scf00340.g15813, Scf01347.g24581, Scf00317.g15350, Scf00134.g10097, Scf01208.g24169, Scf00786.g21754, Scf00057.g5969, Scf00394.g16880,
Scf00026.g3360, Scf00780.g21693, Scf00005.g989, Scf00002.g496, Scf00210.g12654, Scf00296.g14929, Scf00013.g1954, Scf00266.g14167, Scf00181.g11715, Scf00104.g8648, Scf00668.g20654, Scf00447.g17839, Scf00011.g1730, Scf00216.g12882, Scf01064.g23551, Scf00199.g12322, Scf00295.g14894, Scf00549.g19330, Scf00201.g12364, Scf00280.g14543, Scf00339.g15803, Scf00213.g12779, Scf00355.g16154, Scf00010.g1598, Scf00175.g11541,
Scf00061.g6274, Scf00031.g3868, Scf00139.g10242, Scf00314.g15282, Scf00846.g22219, Scf00418.g17335, Scf00122.g9554, Scf00737.g21300, Scf00516.g18907, Scf00662.g20587, Scf00570.g19598, ctg09899.g26568, Scf00002.g410, Scf00322.g15447, Scf01266.g24354, Scf01355.g24602, Scf00002.g475, Scf00184.g11781, Scf00430.g17532, Scf00026.g3401, Scf00578.g19698, Scf00081.g7422, ctg34411.g27919, Scf00005.g972, Scf00584.g19770,
Scf00240.g13543, Scf00118.g9369, Scf00082.g7466, Scf00066.g6581, Scf00536.g19148, Scf00079.g7301, Scf00015.g2258, Scf00340.g15840, Scf00047.g5259, Scf00398.g16974, Scf00138.g10184, Scf00204.g12460, ctg10650.g26654, Scf01508.g24963, ctg13622.g26941, Scf00034.g4105, Scf00103.g8602, Scf01110.g23758, Scf00079.g7298, Scf00055.g5863, Scf00033.g4058, Scf00169.g11363, Scf00528.g19040, Scf00358.g16212, Scf00100.g8457,
Scf00384.g16709, Scf00042.g4817, Scf00014.g2125, Scf00281.g14571, Scf00512.g18854, Scf00386.g16742, Scf00840.g22160, Scf00055.g5830, Scf00027.g3461, Scf00506.g18767, Scf00575.g19664, Scf00025.g3285, Scf00010.g1605, Scf00253.g13864, Scf00348.g15978, Scf00698.g20920, Scf00638.g20326, Scf00954.g22936, Scf00977.g23069, Scf00667.g20638, Scf00434.g17609, Scf00209.g12629, Scf00532.g19098, Scf01393.g24691, ctg35425.g27954,
Scf00410.g17187, Scf00042.g4835, Scf00185.g11805, Scf00164.g11188, Scf00696.g20898, Scf00945.g22869, Scf00048.g5341, Scf00003.g684, Scf01027.g23342, Scf00701.g20954, Scf00345.g15931, Scf00078.g7226, Scf00282.g14584, Scf00088.g7797, Scf00586.g19797, Scf01406.g24734, Scf00373.g16481, Scf00062.g6295, Scf00137.g10172, Scf00014.g2110, Scf00892.g22539, Scf00008.g1468, Scf00018.g2534, Scf00223.g13075, Scf00979.g23089,
Scf00017.g2440, Scf00453.g17942, Scf00140.g10276, Scf00258.g13972, Scf00076.g7137, Scf01419.g24766, Scf00230.g13280, Scf00108.g8867, Scf00422.g17412, Scf00828.g22074, Scf00101.g8537, Scf00444.g17781, Scf00245.g13662, Scf00244.g13641, Scf00015.g2233, Scf00101.g8529, Scf00164.g11207, Scf00100.g8424, Scf00113.g9115, Scf00067.g6621, Scf00316.g15336, Scf00149.g10617, Scf00001.g331, Scf00206.g12553, Scf01729.g25283,
Scf00318.g15363, Scf00427.g17478, Scf00001.g396, Scf00224.g13084, Scf00220.g12983, Scf00978.g23078, Scf01288.g24413, Scf00012.g1879, Scf00190.g11986, Scf01102.g23732, Scf00431.g17553, Scf00009.g1584, Scf00550.g19347, Scf00301.g15022, Scf01370.g24644, ctg14069.g26975, Scf00222.g13031, Scf00102.g8560, Scf04702.g26540, Scf00625.g20192, Scf00186.g11839, Scf00011.g1778, Scf00113.g9108, Scf00130.g9917, Scf00336.g15740,
Scf00149.g10587, Scf00137.g10152, Scf00029.g3645, Scf00134.g10086, Scf00110.g8957, Scf00101.g8522, Scf00346.g15954, Scf00264.g14107, Scf00506.g18771, Scf00027.g3431, Scf00791.g21792, Scf00009.g1486, Scf00009.g1514, Scf00303.g15065, Scf00892.g22538, Scf00345.g15924, Scf00036.g4308, Scf00006.g1094, Scf00481.g18364, Scf00892.g22537, Scf00387.g16753, Scf00197.g12226, Scf00020.g2817, Scf00204.g12492, Scf00003.g602,
Scf00134.g10076, Scf00341.g15850, Scf00510.g18806, Scf00390.g16816, Scf00110.g8950, Scf01362.g24619, Scf00138.g10203, Scf00660.g20557, Scf00755.g21462, Scf00045.g5103, Scf00709.g21025, Scf01669.g25210, Scf00379.g16616, Scf00022.g2981, Scf00019.g2738, Scf00012.g1831, Scf02237.g25733, Scf00805.g21912, Scf00006.g1184, Scf00088.g7812, Scf00267.g14190, Scf00173.g11499, Scf00873.g22401, Scf00250.g13788, Scf00054.g5771,
Scf00299.g14980, Scf00078.g7209, Scf00246.g13700, Scf00283.g14603, Scf00629.g20239, Scf00213.g12780, Scf00048.g5345, Scf00034.g4160, Scf00087.g7777, Scf00038.g4495, Scf01212.g24185, Scf00285.g14651, Scf00216.g12873, Scf01554.g25055, Scf00006.g1130, Scf01260.g24334, Scf00164.g11212, Scf00891.g22528, Scf01279.g24391, Scf00139.g10248, Scf00012.g1837, Scf00508.g18773, Scf00045.g5087, Scf00005.g950, Scf00326.g15532,
Scf00074.g6978, Scf01929.g25494, Scf00041.g4757, Scf00122.g9548, Scf00083.g7562, Scf00784.g21727, Scf00030.g3820, Scf00170.g11425, Scf02380.g25817, Scf00023.g3165, Scf00443.g17768, Scf00164.g11213, Scf00191.g12024, Scf02463.g25864, Scf00041.g4789, Scf00396.g16939, Scf00129.g9844, Scf00021.g2932, Scf00341.g15847, Scf00139.g10230, Scf00030.g3787, Scf00892.g22533, Scf00105.g8740, Scf00022.g3036, Scf00091.g7981,
Scf00001.g178, Scf00090.g7951, Scf00015.g2177, Scf00159.g10974, Scf00040.g4659, Scf00649.g20452, Scf00581.g19727, Scf00169.g11393, Scf03677.g26269, Scf00112.g9051, Scf00859.g22302, Scf00230.g13289, Scf00743.g21343, Scf00827.g22069, Scf00084.g7592, Scf00083.g7536, Scf00227.g13174, Scf00554.g19390, Scf00032.g3963, Scf00557.g19425, Scf00018.g2570, Scf00016.g2334, Scf00394.g16896, Scf00283.g14622, Scf01120.g23803,
Scf00053.g5663, Scf00077.g7164, Scf01060.g23516, Scf00419.g17352, Scf00329.g15583, Scf00218.g12940, Scf00072.g6913, Scf00503.g18708, Scf00796.g21835, Scf00338.g15788, Scf00217.g12891, Scf00196.g12201, Scf00065.g6523, Scf00062.g6316, Scf00087.g7733, Scf01133.g23861, Scf00073.g6967, Scf00723.g21159, Scf00316.g15327, Scf00060.g6190, Scf00034.g4181, Scf00993.g23161, Scf00010.g1588, Scf00173.g11494, Scf00506.g18763,
Scf00013.g2033, Scf00055.g5829, Scf00034.g4166, Scf00036.g4363, Scf01237.g24266, Scf00190.g11983, Scf00696.g20894, Scf00058.g6021, Scf00229.g13229, Scf00039.g4620, Scf00008.g1381, Scf00283.g14618, Scf00281.g14566, Scf00092.g8001, Scf00058.g6034, Scf00003.g734, Scf00127.g9759, Scf00026.g3413, Scf00483.g18394, Scf00122.g9557, Scf00055.g5839, Scf00374.g16501, Scf00146.g10467, Scf01625.g25148, Scf00012.g1860,
Scf00211.g12680, Scf00493.g18564, Scf00017.g2433, Scf00069.g6727, Scf00826.g22059, Scf01308.g24468, Scf00039.g4563, Scf00153.g10736, Scf00100.g8419, Scf00224.g13083, Scf00125.g9672, Scf00006.g1069, Scf00649.g20459, Scf00723.g21152, Scf01276.g24383, Scf01408.g24737, Scf03170.g26142, Scf00205.g12516, Scf00833.g22106, Scf00198.g12285, Scf00111.g9020, Scf00827.g22065, Scf00004.g747, Scf01302.g24446, Scf00269.g14249,
Scf00361.g16283, Scf00001.g23, Scf00083.g7537, Scf00361.g16262, Scf00242.g13587, Scf00429.g17521, Scf01375.g24651, Scf00058.g6055, Scf00465.g18120, Scf01551.g25043, Scf00154.g10785, Scf00701.g20951, Scf00323.g15463, Scf00648.g20443, Scf00390.g16807, Scf00820.g22019, Scf00089.g7846, Scf00984.g23117, Scf00029.g3637, Scf00007.g1251, Scf00059.g6075, Scf00443.g17765, Scf00454.g17958, Scf00009.g1535, Scf00047.g5252,
Scf00083.g7568, Scf00006.g1099, Scf00044.g4972, Scf00162.g11140, Scf00088.g7831, Scf00093.g8112, Scf00004.g839, Scf00350.g16025, Scf00641.g20364, Scf00045.g5093, Scf00190.g11965, Scf00118.g9365, Scf00363.g16318, Scf00157.g10893, Scf00125.g9685, Scf00760.g21500, Scf00018.g2525, Scf00520.g18963, Scf00591.g19857, Scf00001.g264, Scf00355.g16142, Scf02747.g25998, Scf00016.g2325, Scf01482.g24905, Scf00124.g9660

Regulon: Scf00102.g8564 targets
